Organism: Erigeron canadensis
Source: MapMan bin assignment (PLAZA 5.0)

Genes assigned to this bin (2):
- ECA234G2315
- ECA240G4559

MapMan bin: Cell cycle organisation > DNA replication > preinitiation > chromatin stabilizing factor (TSK)
Identifier: 13.2.1.7
Parent bin: Cell cycle organisation > DNA replication > preinitiation
